Pathway: beta-Lactam resistance - Aeromonas dhakensis
KEGG pathway adh01501
Organism: Aeromonas dhakensis (Prokaryotes > Bacteria > other Gammaproteobacteria > Aeromonas)
Derived from the reference map by orthology, which does not show that the pathway is active here.
Class: Human Diseases > Drug resistance: antimicrobial

Interactions and regulation (reference wiring, genes placed by orthology):
  CK627_03795 [acrR] represses expression of CK627_03800 [acrA] group (CK627_03800 [acrA], CK627_10940 [acrA], CK627_10995 [acrA], CK627_11255 [acrA], CK627_19460 [acrA], CK627_19715 [acrA]), CK627_03805 [acrB] group (CK627_03805 [acrB], CK627_10945 [acrB], CK627_10990 [acrB], CK627_11260 [acrB], CK627_19465 [acrB], CK627_19710 [acrB]) and CK627_10835 [oprM]/CK627_11265 [oprM].
  CK627_19520 [adeS] indirectly activates CK627_19530 [adeA] and CK627_19535 [adeB].
  CK627_10095 [ampC] inhibits beta-Lactam antibiotics.
  beta-Lactam antibiotics inhibits CK627_09755 [mrcA], mrdA, CK627_01690 [ftsI] and the complex of CK627_10945 [acrB] group (CK627_03805 [acrB], CK627_10945 [acrB], CK627_10990 [acrB], CK627_11260 [acrB], CK627_19465 [acrB], CK627_19710 [acrB], CK627_19535 [adeB]) + CK627_10940 [acrA] group (CK627_03800 [acrA], CK627_10940 [acrA], CK627_10995 [acrA], CK627_11255 [acrA], CK627_19460 [acrA], CK627_19715 [acrA], CK627_19530 [adeA]) + CK627_01065 [tolC] group (CK627_01065 [tolC], CK627_21985 [tolC], CK627_10835 [oprM], CK627_11265 [oprM]).
  beta-Lactam antibiotics indirectly activates CK627_20490 [ampG] and oppD group (oppD, CK627_00280 [oppA], CK627_11555 [oppA], CK627_13000 [oppA], CK627_13870 [oppA], CK627_13005 [oppB], CK627_13010 [oppC], CK627_13020 [oppF]).
  CK627_04055 [blaOXA-12] inhibits beta-Lactam antibiotics.
  CK627_19525 [adeR] indirectly activates CK627_19530 [adeA] and CK627_19535 [adeB].

Genes:
  CK627_20490: AmpG family muropeptide MFS transporter [K08218]
  CK627_10095: class C beta-lactamase [K01467; EC 3.5.2.6]
  CK627_00280: oligopeptide ABC transporter substrate-binding protein OppA [K15580]
  CK627_11555: peptide ABC transporter substrate-binding protein [K15580]
  CK627_13000: oligopeptide ABC transporter substrate-binding protein OppA [K15580]
  CK627_13870: peptide ABC transporter substrate-binding protein [K15580]
  CK627_13005: oligopeptide ABC transporter permease OppB [K15581]
  CK627_13010: oligopeptide ABC transporter permease OppC [K15582]
  oppD (CK627_13015): oligopeptide ABC transporter ATP-binding protein OppD [K15583]
  CK627_13020: oligopeptide ABC transporter ATP-binding protein OppF [K10823]
  CK627_03795: TetR/AcrR family transcriptional regulator [K18136]
  CK627_03800: MexH family multidrug efflux RND transporter periplasmic adaptor subunit [K03585]
  CK627_10940: efflux transporter periplasmic adaptor subunit [K03585]
  CK627_10995: MexE family multidrug efflux RND transporter periplasmic adaptor subunit [K03585]
  CK627_11255: MexE family multidrug efflux RND transporter periplasmic adaptor subunit [K03585]
  CK627_19460: efflux RND transporter periplasmic adaptor subunit [K03585]
  CK627_19715: efflux RND transporter periplasmic adaptor subunit [K03585]
  CK627_03805: transporter [K18138]
  CK627_10945: multidrug transporter AcrB [K18138]
  CK627_10990: hydrophobe/amphiphile efflux-1 family RND transporter [K18138]
  CK627_11260: multidrug efflux RND transporter permease subunit [K18138]
  CK627_19465: acriflavine resistance protein B [K18138]
  CK627_19710: multidrug transporter AcrB [K18138]
  CK627_10835: transporter [K18139]
  CK627_11265: multidrug transporter [K18139]
  CK627_19520: sensor histidine kinase [K18143; EC 2.7.13.3]
  CK627_19525: DNA-binding response regulator [K18144]
  CK627_19530: efflux transporter periplasmic adaptor subunit [K18145]
  CK627_19535: multidrug efflux RND transporter permease subunit [K18146]
  CK627_01065: outer membrane channel protein TolC [K12340]
  CK627_21985: hypothetical protein [K12340]
  CK627_09755: penicillin-sensitive transpeptidase [K05366; EC 2.4.99.28, 3.4.16.4]
  mrdA (CK627_09460): penicillin-binding protein 2 [K05515; EC 3.4.16.4]
  CK627_01690: peptidoglycan glycosyltransferase FtsI [K03587; EC 3.4.16.4]
  CK627_04055: class D beta-lactamase [K19213; EC 3.5.2.6]

Modules complete in this genome:
  Multidrug resistance, efflux pump AdeABC (M00649)
